One subsystem of Gut microbiome atlas model msp_0812, a genome-scale metabolic model of unclassified Lachnospiraceae (metagenomic species pangenome msp_0812): 7 reactions.
The model file names no subsystems; reactions are grouped by the subsystem or pathway that their identifiers have in BiGG, VMH, KEGG or MetaCyc, so a group may be only a fragment of its pathway.

1. Carbonic acid hydro-lyase, EC 4.2.1.1
   H+ + H2CO3 <=> H2O + CO2  (cytosol)

2. Ammonia:(acceptor) oxidoreductase, EC 1.7.1.10, 1.7.99.1
   NADH + 2 H+ + Hydroxylamine => H2O + NAD + NH3  (cytosol)

3. ATP:carbamate phosphotransferase, EC 2.7.2.2
   ADP + Carbamoylphosphate => ATP + H+ + Carbamate  (cytosol)

4. ammonium-hydroxide:NADP+ oxidoreductase, EC 1.7.1.4
   H2O + 3 NAD + NH4OH => 3 NADH + 3 H+ + Nitrite  (cytosol)

5. Ferrocytochrome-c:oxygen oxidoreductase, EC 1.7.2.1
   2 H+ + Nitrite + Cytochrome c2+ => H2O + Cytochrome c3+ + NO  (cytosol)

6. Ammonia:ferredoxin oxidoreductase, EC 1.7.7.1
   8 H+ + Nitrite + 6 Reducedferredoxin => 2 H2O + NH3 + 6 Oxidizedferredoxin  (cytosol)

7. ethylnitronate:oxygen 2-oxidoreductase (nitrite-forming), EC 1.13.12.16
   O2 + FMNH2 + Ethylnitronate => H2O + FMN + Acetaldehyde + Nitrite  (cytosol)

Subsystem: Nitrogen metabolism